A KEGG organism pathway
Organism: Shinella oryzae (Prokaryotes > Bacteria > Alphaproteobacteria > Shinella)
Genes are placed on KEGG's reference pathway by orthology. The organism may not use every step.
Only part of this genome's gene assignments is listed here.

Genes
* rpoB (K6301_05895): DNA-directed RNA polymerase subunit beta [K03043; EC 2.7.7.6]
* rpoC (K6301_05900): DNA-directed RNA polymerase subunit beta' [K03046; EC 2.7.7.6]
* rpoZ (K6301_04365): DNA-directed RNA polymerase subunit omega [K03060; EC 2.7.7.6]

The pathway described above: RNA polymerase - Shinella oryzae
KEGG pathway soj03020
Class: Genetic Information Processing > Transcription
